Organism: Actinomadura montaniterrae. Proteins placed by automatic annotation (unreviewed entries).

Sub-pathway: dimethylallyl diphosphate from (2E)-4-hydroxy-3-methylbutenyl diphosphate
Step 1 of 1: 4-hydroxy-3-methylbut-2-enyl diphosphate reductase (EC 1.17.7.4). Genes: ispH (F9B16_17955, A0A6L3W0V1)
  isopentenyl diphosphate + 2 oxidized [2Fe-2S]-[ferredoxin] + H2O = (2E)-4-hydroxy-3-methylbut-2-enyl diphosphate + 2 reduced [2Fe-2S]-[ferredoxin] + 2 H(+) [RHEA:24488]
  dimethylallyl diphosphate + 2 oxidized [2Fe-2S]-[ferredoxin] + H2O = (2E)-4-hydroxy-3-methylbut-2-enyl diphosphate + 2 reduced [2Fe-2S]-[ferredoxin] + 2 H(+) [RHEA:24825]
Step 1 of 1: 4-hydroxy-3-methylbut-2-enyl diphosphate reductase (EC 1.17.7.4). Genes: ispH (F9B16_42760, A0A6L3VEP5)
  dimethylallyl diphosphate + 2 oxidized [2Fe-2S]-[ferredoxin] + H2O = (2E)-4-hydroxy-3-methylbut-2-enyl diphosphate + 2 reduced [2Fe-2S]-[ferredoxin] + 2 H(+) [RHEA:24825]
  isopentenyl diphosphate + 2 oxidized [2Fe-2S]-[ferredoxin] + H2O = (2E)-4-hydroxy-3-methylbut-2-enyl diphosphate + 2 reduced [2Fe-2S]-[ferredoxin] + 2 H(+) [RHEA:24488]

Sub-pathway: dimethylallyl diphosphate from isopentenyl diphosphate
Step 1 of 1: isopentenyl-diphosphate Delta-isomerase (EC 5.3.3.2). Genes: idi (F9B16_33640, A0A6L3VS76)
  isopentenyl diphosphate = dimethylallyl diphosphate [RHEA:23284]

Pathway: dimethylallyl diphosphate biosynthesis (isoprenoid biosynthesis) in Actinomadura montaniterrae.
